Organism: Tabrizicola oligotrophica. Proteins placed by automatic annotation (unreviewed entries).

Sub-pathway: L-leucine from 3-methyl-2-oxobutanoate
Step 1 of 4: 2-isopropylmalate synthase (EC 2.3.3.13). Genes: leuA (G4Z14_08960, A0A6M0QSJ8)
  3-methyl-2-oxobutanoate + acetyl-CoA + H2O = (2S)-2-isopropylmalate + CoA + H(+) [RHEA:21524]
Step 2 of 4: 3-isopropylmalate dehydratase (EC 4.2.1.33). Genes: leuC (G4Z14_07845, A0A6M0QRQ0), leuD (G4Z14_07840, A0A6M0QS05)
  (2R,3S)-3-isopropylmalate = (2S)-2-isopropylmalate [RHEA:32287]
Step 3 of 4: 3-isopropylmalate dehydrogenase (EC 1.1.1.85). Genes: leuB (G4Z14_07825, A0A6M0QS08)
  (2R,3S)-3-isopropylmalate + NAD(+) = 4-methyl-2-oxopentanoate + CO2 + NADH [RHEA:32271]
Step 4 of 4: branched-chain-amino-acid transaminase (EC 2.6.1.42). Genes: ilvE (G4Z14_04735, A0A6M0QQJ5)
  L-isoleucine + 2-oxoglutarate = (S)-3-methyl-2-oxopentanoate + L-glutamate [RHEA:24801]
  L-valine + 2-oxoglutarate = 3-methyl-2-oxobutanoate + L-glutamate [RHEA:24813]
  L-leucine + 2-oxoglutarate = 4-methyl-2-oxopentanoate + L-glutamate [RHEA:18321]

Pathway: L-leucine biosynthesis (amino-acid biosynthesis) in Tabrizicola oligotrophica.
